A KEGG organism pathway
Organism: Thomasclavelia spiroformis (Prokaryotes > Bacteria > other Bacillota > Thomasclavelia)
The steps and any description are KEGG's general ones. This genome's genes are matched to them by orthology.

Reaction sequence 1 (genes listed for only part of it):
1) Oxaloacetate + Acetyl-CoA <=> Citrate. Citrate + CoA <=> Acetyl-CoA + H2O + Oxaloacetate (R00351, EC 2.3.3.5). Catalysed by 2-methylcitrate synthase: NQ543_05450.
2) Citrate <=> Isocitrate. Reaction R01325 then R01900 or R01324. No gene is listed for this step.
3) Isocitrate <=> 2-Oxoglutarate. Isocitrate + NAD+ <=> 2-Oxoglutarate + CO2 + NADH + H+ (R00709, EC 1.1.1.41). Catalysed by isocitrate dehydrogenase (NAD+): NQ543_01145.

Further reactions:
  Fumarate <=> (S)-Malate. (S)-Malate <=> Fumarate + H2O (R01082, EC 4.2.1.2). Catalysed by fumarate hydratase subunit alpha: NQ543_10350; fumarate hydratase subunit beta: NQ543_10345.
  Pyruvate <=> Acetyl-CoA. 2 Reduced ferredoxin + Acetyl-CoA + CO2 + 2 H+ <=> 2 Oxidized ferredoxin + Pyruvate + CoA (R01196, EC 1.2.7.1). Catalysed by pyruvate-ferredoxin/flavodoxin oxidoreductase: nifJ (NQ543_08685).

Name of this pathway: Citrate cycle (TCA cycle) - Thomasclavelia spiroformis
KEGG pathway tsf00020
Class: Metabolism > Carbohydrate metabolism

The citrate cycle (TCA cycle, Krebs cycle) is an important aerobic pathway for the final steps of the oxidation of carbohydrates and fatty acids. The cycle starts with acetyl-CoA, the activated form of acetate, derived from glycolysis and pyruvate oxidation for carbohydrates and from beta oxidation of fatty acids. The two-carbon acetyl group in acetyl-CoA is transferred to the four-carbon compound of oxaloacetate to form the six-carbon compound of citrate. In a series of reactions two carbons in citrate are oxidized to CO2 and the reaction pathway supplies NADH for use in the oxidative phosphorylation and other metabolic processes. The pathway also supplies important precursor metabolites including 2-oxoglutarate. At the end of the cycle the remaining four-carbon part is transformed back to oxaloacetate. According to the genome sequence data, many organisms seem to lack genes for the full cycle, but contain genes for specific segments.

Modules complete in this genome:
  Citrate cycle, first carbon oxidation, oxaloacetate => 2-oxoglutarate (M00010)
  Pyruvate oxidation, pyruvate => acetyl-CoA (M00307)
